# Galactose metabolism - Aurantimicrobium sp. MWH-Uga1
KEGG pathway auw00052
Organism: Aurantimicrobium sp. MWH-Uga1 (Prokaryotes > Bacteria > Actinomycetota > Aurantimicrobium)
The steps and any description are KEGG's general ones. This genome's genes are matched to them by orthology.
Class: Metabolism > Carbohydrate metabolism

## Reactions
* D-Galactose <=> alpha-D-Galactose (R10619, EC 5.1.3.3). Catalysed by aldose 1-epimerase: mro (AURUGA1_01383).
* alpha-D-Glucose <=> alpha-D-Glucose 6-phosphate. ATP + alpha-D-Glucose <=> ADP + alpha-D-Glucose 6-phosphate (R01786, EC 2.7.1.2). Catalysed by glucokinase: glkA (AURUGA1_00717).
* Sucrose => D-Glucose + D-Fructose. Sucrose + H2O <=> D-Fructose + D-Glucose (R00801, EC 3.2.1.10, 3.2.1.20, 3.2.1.26). Catalysed by oligo-1,6-glucosidase: malL_3 (AURUGA1_01491); alpha-glucosidase: malL_1 (AURUGA1_01038), malL_2 (AURUGA1_01451); beta-fructofuranosidase: bfrA (AURUGA1_01039).
* Raffinose => Melibiose. Raffinose + H2O <=> Melibiose + D-Fructose (R02410, EC 3.2.1.26). Catalysed by beta-fructofuranosidase: bfrA.
* Stachyose => D-Gal alpha 1->6D-Gal alpha 1->6D-Glucose. Stachyose + H2O <=> D-Gal alpha 1->6D-Gal alpha 1->6D-Glucose + D-Fructose (R03635, EC 3.2.1.26). Catalysed by beta-fructofuranosidase: bfrA.
* D-Glucose 1-phosphate <=> UDP-glucose. UTP + D-Glucose 1-phosphate <=> Diphosphate + UDP-glucose (R00289, EC 2.7.7.9). Catalysed by UTP--glucose-1-phosphate uridylyltransferase: gtaB_1 (AURUGA1_01259), gtaB_2 (AURUGA1_01486).
* D-Glucose 1-phosphate <=> alpha-D-Glucose 6-phosphate (R00959, EC 5.4.2.2). Catalysed by phosphoglucomutase: pgm (AURUGA1_00075).
